Protoheme biosynthesis in Caballeronia insecticola

Class: Porphyrin-containing compound metabolism. Proteins placed by automatic annotation (unreviewed entries).

Sub-pathway: protoheme from protoporphyrin-IX
Step 1 of 1: protoporphyrin ferrochelatase (EC 4.98.1.1); coproporphyrin ferrochelatase (EC 4.99.1.9). Genes: hemH (BRPE64_ACDS03990, R4WF30)
  heme b + 2 H(+) = protoporphyrin IX + Fe(2+) [RHEA:22584]
  Fe-coproporphyrin III + 2 H(+) = coproporphyrin III + Fe(2+) [RHEA:49572]

Not placed at a step:
Other members. Genes: BRPE64_ACDS06870 (R4WU69)
